A6IRZ7
Organism: Rattus norvegicus (translated from human by orthology)
Identifier: A6IRZ7

Regulation collected from pathway and interaction resources:
1. A6J4J4 acts on A6IRZ7 [SPIKE; PMID 17525332]
2. Rimbp3 inhibits A6IRZ7 [SIGNOR; PMID 11988172]
3. Tspoap1 inhibits A6IRZ7 [SIGNOR; PMID 11988172]
4. Binding partners, no direction known: Ywhag [HINT, IntAct; PMID 33961781, 32814053]